Phosphatidylethanolamine biosynthesis in Bacillus thermotolerans

Class: Phospholipid metabolism. Proteins placed by automatic annotation (unreviewed entries).

Other members. Genes: QY95_02151 (A0A0F5ICW2)
